EMBL GEMs Caldisericum exile AZM16c01: Murein Biosynthesis
Organism: Caldisericum exile AZM16c01
3 reactions and 3 genes.
The model file names no subsystems; reactions are grouped by the subsystem or pathway that their identifiers have in BiGG, VMH, KEGG or MetaCyc, so a group may be only a fragment of its pathway.

1. Murein polymerizing transglycosylase (MPTG)
   2 Undecaprenyl-diphospho-N-acetylmuramoyl-(N-acetylglucosamine)-L-ala-D-glu-meso-2,6-diaminopimeloyl-D-ala-D-ala [cytosol] -> 2 H+ [cytosol] + 2 Undecaprenyl diphosphate [cytosol] + Two linked disacharide pentapeptide murein units (uncrosslinked, middle of chain) [periplasm]
   Genes: WP_014453598.1 or WP_014453709.1

2. Murein crosslinking transpeptidase 1A:(A2pm->D-ala) (periplasm) (MCTP1App)
   Two linked disacharide pentapeptide murein units (uncrosslinked, middle of chain) -> D-Alanine + Two disacharide linked murein units, pentapeptide crosslinked tetrapeptide (A2pm->D-ala) (middle of chain)  (periplasm)
   Genes: WP_014453475.1

3. Murein D,D-carboxypeptidase (murein5px4p) (periplasm) (MDDCP1pp), EC 3.4.16.4
   H2O + Two disacharide linked murein units, pentapeptide crosslinked tetrapeptide (A2pm->D-ala) (middle of chain) -> D-Alanine + Two disacharide linked murein units, tetrapeptide corsslinked tetrapeptide (A2pm->D-ala) (middle of chain)  (periplasm)

Genes: WP_014453475.1, WP_014453598.1, WP_014453709.1